A KEGG organism pathway
Organism: Leishmania enriettii (Eukaryotes > Protists > Euglenozoa > Kinetoplasts)
Genes are placed on KEGG's reference pathway by orthology. The organism may not use every step.

Interactions and regulation (reference wiring, genes placed by orthology)
  CUR178_04404 binds CUR178_03668.

Genes
  CUR178_07630 (94174781): cyclin-dependent kinase 2 [K02206; EC 2.7.11.22]
  CUR178_04935 (94172141): DNA replication licensing factor MCM5 [K02209; EC 5.6.2.3]
  CUR178_02432 (94169698): DNA replication licensing factor MCM7 [K02210; EC 5.6.2.3]
  CUR178_07151 (94174310): DNA replication licensing factor MCM4 [K02212; EC 5.6.2.3]
  CUR178_01935 (94169211): DNA polymerase delta subunit 1 [K02327; EC 2.7.7.7]
  CUR178_05247 (94172450): DNA polymerase delta subunit 2 [K02328]
  CUR178_04442 (94171660): DNA replication licensing factor MCM2 [K02540; EC 5.6.2.3]
  CUR178_02046 (94169319): DNA replication licensing factor MCM3 [K02541; EC 5.6.2.3]
  CUR178_04619 (94171836): DNA replication licensing factor MCM6 [K02542; EC 5.6.2.3]
  CUR178_00342 (94167640): DNA topoisomerase III [K03165; EC 5.6.2.1]
  CUR178_04547 (94171765): DNA topoisomerase III [K03165; EC 5.6.2.1]
  CUR178_04406 (94171624): DNA repair protein RAD51 [K04482]
  CUR178_04551 (94171769): replication factor A1 [K07466]
  CUR178_04991 (94172196): DNA mismatch repair protein MLH1 [K08734]
  CUR178_07967 (94175112): ubiquitin-conjugating enzyme E2 N [K10580; EC 2.3.2.23]
  CUR178_07867 (94175013): ubiquitin-conjugating enzyme E2 variant [K10704]
  CUR178_04237 (94171458): topoisomerase (DNA) II binding protein 1 [K10728]
  CUR178_06693 (94173862): replication factor A2 [K10739]
  CUR178_05544 (94172743): exonuclease 1 [K10746; EC 3.1.-.-]
  CUR178_03261 (94170507): DNA ligase 1 [K10747; EC 6.5.1.1, 6.5.1.6, 6.5.1.7]
  CUR178_03668 (94170908): double-strand break repair protein MRE11 [K10865]
  CUR178_04404 (94171622): DNA repair protein RAD50 [K10866; EC 3.6.-.-]
  CUR178_04920 (94172126): DNA repair and recombination protein RAD54B [K10877; EC 5.6.2.-]
  CUR178_05004 (94172209): bloom syndrome protein [K10901; EC 5.6.2.4]
  CUR178_05994 (94173181): histone H2A [K11251]
  CUR178_05239 (94172442): structure-specific endonuclease subunit SLX1 [K15078; EC 3.6.1.-]
  CUR178_04635 (94171852): ATP-dependent DNA helicase PIF1 [K15255; EC 5.6.2.3]
  CUR178_06278 (94173458): ATP-dependent DNA helicase PIF1 [K15255; EC 5.6.2.3]
  CUR178_06644 (94173814): ATP-dependent DNA helicase PIF1 [K15255; EC 5.6.2.3]
  CUR178_06857 (94174018): ATP-dependent DNA helicase PIF1 [K15255; EC 5.6.2.3]
  CUR178_06858 (94174019): ATP-dependent DNA helicase PIF1 [K15255; EC 5.6.2.3]
  CUR178_06713 (94173882): fidgetin-like protein 1 [K22766; EC 5.6.2.-]

This pathway is Homologous recombination - Leishmania enriettii.
KEGG pathway lenr03440
Class: Genetic Information Processing > Replication and repair
